One subsystem of AGORA2 Clostridium boliviensis ERR171272, a genome-scale metabolic model of Clostridium boliviensis ERR171272, version 2.01: 3 reactions and 1 gene.

1. Aminobutyraldehyde Dehydrogenase, EC 1.2.1.-, 1.2.1.19, 1.2.1.3
   4-Aminobutanal + H2O + NAD+ => 4-Aminobutanoate + 2 H+ + NADH  (cytosol)
   Genes: ERR171272.contigs.RAST.CDS.4399

2. 4-Aminobutyraldehyde:nad[c]+ oxidoreductase, EC 1.2.1.3
   4-Aminobutanal + H2O + NADP+ <=> 4-Aminobutanoate + 2 H+ + NADPH  (cytosol)
   Genes: ERR171272.contigs.RAST.CDS.4399

3. Beta-Aminopropion Aldehyde:NAD+ Oxidoreductase
   beta-Aminopropion aldehyde + H2O + NAD+ => beta-alanine + 2 H+ + NADH  (cytosol)
   Genes: ERR171272.contigs.RAST.CDS.4399

Subsystem: Beta-alanine metabolism